Pathway: Glutathione metabolism - Halobaculum magnesiiphilum
KEGG pathway hmp00480
Organism: Halobaculum magnesiiphilum (Prokaryotes > Archaea > Methanobacteriota > Halobaculum)
Projected from a reference pathway through KEGG orthologs, so not all of it need apply to this organism.
Class: Metabolism > Metabolism of other amino acids

## Reactions
- L-Glutamate => gamma-L-Glutamyl-L-cysteine. ATP + L-Glutamate + L-Cysteine <=> ADP + Orthophosphate + gamma-L-Glutamyl-L-cysteine (R00894, EC 6.3.2.2). Catalysed by glutamate---cysteine ligase / carboxylate-amine ligase: K6T50_04290.
- Glutathione => Cys-Gly + L-Glutamate. Glutathione + H2O <=> Cys-Gly + L-Glutamate (R00494, EC 3.4.19.13). Catalysed by gamma-glutamyltranspeptidase / glutathione hydrolase: K6T50_07440.
- Glutathione + L-Amino acid => (5-L-Glutamyl)-L-amino acid + Cys-Gly. Glutathione + L-Amino acid <=> Cys-Gly + (5-L-Glutamyl)-L-amino acid (R01262, EC 2.3.2.2). Catalysed by gamma-glutamyltranspeptidase / glutathione hydrolase: K6T50_07440.
- R-S-Glutathione => R-S-Cysteinylglycine + L-Glutamate. R-S-Glutathione + H2O <=> R-S-Cysteinylglycine + L-Glutamate (R03916, EC 2.3.2.2). Catalysed by gamma-glutamyltranspeptidase / glutathione hydrolase: K6T50_07440.
- NADP+ => NADPH. Isocitrate + NADP+ <=> 2-Oxoglutarate + CO2 + NADPH + H+ (R00267, EC 1.1.1.42). Catalysed by isocitrate dehydrogenase: icd (K6T50_13965).
- NADP+ => NADPH. 6-Phospho-D-gluconate + NADP+ <=> D-Ribulose 5-phosphate + CO2 + NADPH + H+ (R01528, EC 1.1.1.44). Catalysed by 6-phosphogluconate dehydrogenase: K6T50_08535.
